UDP-alpha-D-glucuronate biosynthesis in Streptomyces chartreusis NRRL 3882

Class: Nucleotide-sugar biosynthesis. Proteins placed by automatic annotation (unreviewed entries).

Sub-pathway: UDP-alpha-D-glucuronate from UDP-alpha-D-glucose
Step 1 of 1: UDP-glucose 6-dehydrogenase (EC 1.1.1.22). Genes: tuaD (SCNRRL3882_0677, A0A2N9B1L7), ywqF (SCNRRL3882_4834, A0A2N9BDD1)
  UDP-alpha-D-glucose + 2 NAD(+) + H2O = UDP-alpha-D-glucuronate + 2 NADH + 3 H(+) [RHEA:23596]
